# Chloroalkane and chloroalkene degradation - Aquirufa antheringensis
KEGG pathway aanh00625
Organism: Aquirufa antheringensis (Prokaryotes > Bacteria > Bacteroidota > Aquirufa)
Projected from a reference pathway through KEGG orthologs, so not all of it need apply to this organism.
Class: Metabolism > Xenobiotics biodegradation and metabolism

## Reactions
  Chloroacetaldehyde => Chloroacetic acid. Chloroacetaldehyde + NAD+ + H2O <=> Chloroacetic acid + NADH + H+ (R05286, EC 1.2.1.3). Catalysed by aldehyde dehydrogenase (NAD+): G9X63_10020.
  trans-3-Chloroallyl aldehyde => trans-3-Chloroacrylic acid. trans-3-Chloroallyl aldehyde + H2O <=> trans-3-Chloroacrylic acid + 2 H+ (R05237, EC 1.2.1.3). Catalysed by aldehyde dehydrogenase (NAD+): G9X63_10020.
  cis-3-Chloroallyl aldehyde => cis-3-Chloroacrylic acid. cis-3-Chloroallyl aldehyde + H2O <=> cis-3-Chloroacrylic acid + 2 H+ (R05238, EC 1.2.1.3). Catalysed by aldehyde dehydrogenase (NAD+): G9X63_10020.

## Compounds on the reference map, across all species
CO2; Acetyl-CoA; Glyoxylate; Formate; Formaldehyde; Acetaldehyde; Glycolate; Oxalate; 3-Oxopropanoate; CO; Ethylene glycol; Acetylene; Dichloromethane; Ethylene; Ethylene oxide; trans-1,3-Dichloropropene; cis-1,3-Dichloropropene; trans-3-Chloro-2-propene-1-ol; cis-3-Chloro-2-propene-1-ol; trans-3-Chloroallyl aldehyde; trans-3-Chloroacrylic acid; cis-3-Chloroacrylic acid; 1,2-Dichloroethane; 2-Chloroethanol; Chloroacetaldehyde; Chloroacetic acid; Tetrachloroethene; Trichloroethene; trans-1,2-Dichloroethene; cis-1,2-Dichloroethene; Vinyl chloride; Trichloroethanol; TCE epoxide; Dichloroacetate; Trichloroacetate; Chloral; cis-3-Chloroallyl aldehyde; 1,1,1-Trichloroethane; 1,1-Dichloroethane; Chloroethane; Chloroethylene oxide; 2-Hydroxyethyl-CoM; 2-Chloro-2-hydroxyethyl-CoM

## Related pathways
  Pyruvate metabolism; Glyoxylate and dicarboxylate metabolism; Methane metabolism
